# Carbon fixation in photosynthetic organisms - Spiroplasma apis
KEGG pathway sapi00710
Organism: Spiroplasma apis (Prokaryotes > Bacteria > Mycoplasmatota > Spiroplasma)
Derived from the reference map by orthology, which does not show that the pathway is active here.
Class: Metabolism > Energy metabolism

Reductive pentose phosphate cycle (Calvin cycle) (module M00165, partly present)
1. CO2 + D-Ribulose 1,5-bisphosphate => 3-Phospho-D-glycerate. Reaction R00024. No gene is listed for this step.
2. 3-Phospho-D-glycerate => 3-Phospho-D-glyceroyl phosphate. ATP + 3-Phospho-D-glycerate <=> ADP + 3-Phospho-D-glyceroyl phosphate (R01512, EC 2.7.2.3). Catalysed by phosphoglycerate kinase: pgk (SAPIS_v1c08500).
3. 3-Phospho-D-glyceroyl phosphate => D-Glyceraldehyde 3-phosphate. D-Glyceraldehyde 3-phosphate + Orthophosphate + NAD+ <=> 3-Phospho-D-glyceroyl phosphate + NADH + H+ (R01061, EC 1.2.1.12). Catalysed by glyceraldehyde 3-phosphate dehydrogenase (phosphorylating): gap (SAPIS_v1c08520).
4. D-Glyceraldehyde 3-phosphate <=> Glycerone phosphate (R01015, EC 5.3.1.1). Catalysed by triosephosphate isomerase (TIM): tpiA (SAPIS_v1c01450).
5. D-Glyceraldehyde 3-phosphate + Glycerone phosphate => D-Fructose 1,6-bisphosphate. D-Fructose 1,6-bisphosphate <=> Glycerone phosphate + D-Glyceraldehyde 3-phosphate (R01068, EC 4.1.2.13). Catalysed by fructose-bisphosphate aldolase, class II: fbaA (SAPIS_v1c09660).
6. D-Fructose 1,6-bisphosphate => D-Fructose 6-phosphate. D-Fructose 1,6-bisphosphate + H2O <=> D-Fructose 6-phosphate + Orthophosphate (R00762, EC 3.1.3.11). Catalysed by fructose-1,6-bisphosphatase II: glpX (SAPIS_v1c02910).
7. D-Fructose 6-phosphate + D-Glyceraldehyde 3-phosphate <=> D-Erythrose 4-phosphate + D-Xylulose 5-phosphate (R01067, EC 2.2.1.1). Catalysed by transketolase: tkt (SAPIS_v1c05700).
8. D-Erythrose 4-phosphate + Glycerone phosphate => Sedoheptulose 1,7-bisphosphate. Sedoheptulose 1,7-bisphosphate <=> Glycerone phosphate + D-Erythrose 4-phosphate (R01829, EC 4.1.2.13). Catalysed by fructose-bisphosphate aldolase, class II: fbaA.
9. From the product of step 7: D-Erythrose 4-phosphate + D-Fructose 6-phosphate => Sedoheptulose 7-phosphate + D-Glyceraldehyde 3-phosphate. Reaction R08575. No gene is listed for this step.
10. From the product of step 8: Sedoheptulose 1,7-bisphosphate => Sedoheptulose 7-phosphate. Reaction R01845. No gene is listed for this step.
11. Sedoheptulose 7-phosphate + D-Glyceraldehyde 3-phosphate <=> D-Ribose 5-phosphate + D-Xylulose 5-phosphate (R01641, EC 2.2.1.1). Catalysed by transketolase: tkt.
12. D-Ribose 5-phosphate <=> D-Ribulose 5-phosphate (R01056, EC 5.3.1.6). Catalysed by ribose 5-phosphate isomerase B: rpiB (SAPIS_v1c00450).
13. From the product of step 11: D-Xylulose 5-phosphate => D-Ribulose 5-phosphate. D-Ribulose 5-phosphate <=> D-Xylulose 5-phosphate (R01529, EC 5.1.3.1). Catalysed by ribulose-phosphate 3-epimerase: rpe (SAPIS_v1c08360).
14. D-Ribulose 5-phosphate => D-Ribulose 1,5-bisphosphate. Reaction R01523. No gene is listed for this step.
